Organism: Malus domestica
Source: MapMan bin assignment (PLAZA 5.0)

Genes assigned to this bin (8):
MD04G1067400, MD05G1277400, MD01G1196900, MD10G1256300, MD06G1072800, MD11G1067400, MD07G1264300, MD03G1063900

MapMan bin: Protein homeostasis > protein quality control > cytosolic  Hsp70 chaperone system > nucleotide exchange factor (BAG)
Identifier: 19.1.5.4
Parent bin: Protein homeostasis > protein quality control > cytosolic  Hsp70 chaperone system
